Lipid IV(A) biosynthesis in Flavobacterium sinopsychrotolerans

Class: Glycolipid biosynthesis. Proteins placed by automatic annotation (unreviewed entries).

Sub-pathway: lipid IV(A) from (3R)-3-hydroxytetradecanoyl-[acyl-carrier-protein] and UDP-N-acetyl-alpha-D-glucosamine
Step 2 of 6: UDP-3-O-acyl-N-acetylglucosamine deacetylase (EC 3.5.1.108); 3-hydroxyacyl-[acyl-carrier-protein] dehydratase (EC 4.2.1.59). Genes: fabZ (SAMN04487942_1828, A0A1H8M4V9)
  a UDP-3-O-[(3R)-3-hydroxyacyl]-N-acetyl-alpha-D-glucosamine + H2O = a UDP-3-O-[(3R)-3-hydroxyacyl]-alpha-D-glucosamine + acetate [RHEA:67816]
  a (3R)-hydroxyacyl-[ACP] = a (2E)-enoyl-[ACP] + H2O [RHEA:13097]
Step 6 of 6: tetraacyldisaccharide 4'-kinase (EC 2.7.1.130). Genes: lpxK (SAMN04487942_2474, A0A1H8NVZ1)
  a lipid A disaccharide + ATP = a lipid IVA + ADP + H(+) [RHEA:67840]
